L-methionine biosynthesis via de novo pathway in Oryza nivara

Class: Amino-acid biosynthesis. Proteins placed by automatic annotation (unreviewed entries).

Sub-pathway: L-homoserine from L-aspartate
Step 1 of 3: aspartate kinase (EC 2.7.2.4). Genes: ONIVA01G48640 (A0A0E0FY99), ONIVA03G43150 (A0A0E0GWK1), ONIVA12G09540 (A0A0E0J9F2)
  L-aspartate + ATP = 4-phospho-L-aspartate + ADP [RHEA:23776]
Step 1 of 3: aspartate kinase (EC 2.7.2.4); homoserine dehydrogenase (EC 1.1.1.3). Genes: ONIVA09G04440 (A0A0E0IHK0)
  L-aspartate + ATP = 4-phospho-L-aspartate + ADP [RHEA:23776]
  L-homoserine + NAD(+) = L-aspartate 4-semialdehyde + NADH + H(+) [RHEA:15757]
  L-homoserine + NADP(+) = L-aspartate 4-semialdehyde + NADPH + H(+) [RHEA:15761]
Step 1 of 3: aspartate kinase (EC 2.7.2.4); homoserine dehydrogenase (EC 1.1.1.3). Genes: ONIVA08G12140 (A0A0E0IAK1)
  L-aspartate + ATP = 4-phospho-L-aspartate + ADP [RHEA:23776]
  L-homoserine + NADP(+) = L-aspartate 4-semialdehyde + NADPH + H(+) [RHEA:15761]
Step 3 of 3: homoserine dehydrogenase (EC 1.1.1.3). Genes: ONIVA04G28950 (A0A0E0H7T2)
  L-homoserine + NAD(+) = L-aspartate 4-semialdehyde + NADH + H(+) [RHEA:15757]
Step 3 of 3: homoserine dehydrogenase (EC 1.1.1.3). Genes: ONIVA11G01750 (A0A0E0IXN9)
  L-homoserine + NADP(+) = L-aspartate 4-semialdehyde + NADPH + H(+) [RHEA:15761]

Sub-pathway: L-methionine from L-homocysteine (MetE route)
Step 1 of 1: 5-methyltetrahydropteroyltriglutamate--homocysteine S-methyltransferase (EC 2.1.1.14). Genes: ONIVA12G18200 (A0A0E0JCM7)
  5-methyltetrahydropteroyltri-L-glutamate + L-homocysteine = tetrahydropteroyltri-L-glutamate + L-methionine [RHEA:21196]

Not placed at a step:
Other members. Genes: ONIVA03G36480 (A0A0E0GU42), ONIVA12G09540 (A0A0E0J9F1)
